EMBL GEMs Oleiphilus messinensis ME102: Other Amino Acid Metabolism
Organism: Oleiphilus messinensis ME102
3 reactions and 5 genes.
The model file names no subsystems; reactions are grouped by the subsystem or pathway that their identifiers have in BiGG, VMH, KEGG or MetaCyc, so a group may be only a fragment of its pathway.

1. Choline dehydrogenase (CHOLD), EC 1.1.1.1
   Choline + NAD+ -> Betaine aldehyde + H+ + NADH  (cytosol)
   Genes: WP_087462896.1 or WP_087463138.1 or WP_087463417.1

2. D amino acid oxidase (DALAOX), EC 1.4.3.3
   D-Alanine + H2O + O2 -> Hydrogen peroxide + Ammonium + Pyruvate  (cytosol)
   Genes: WP_087460085.1

3. G glutamyltransferase (GTMLT), EC 2.3.2.2
   L-Alanine + Reduced glutathione -> Cys-Gly + 5 L Glutamyl L alanine  (cytosol)
   Genes: WP_087463399.1